# Zfp605
Organism: Rattus norvegicus (translated from human by orthology)
Evidence: text mining, prediction, high-throughput screens or automatic expansion of pathway diagrams; not curated as such by hand
Identifier: F1M278

Text-mined or predicted regulation:
- E2f4 regulates transcription of Zfp605 [HTRIdb, PAZAR, DoRothEA confidence D; PMID 17531812]
- Transcription factors without a cited paper, each regulates transcription of Zfp605: A0A8I5ZMQ8, Egr1, Ets1, Tfap2c [PAZAR, DoRothEA confidence D]; A6IYS9 [HOCOMOCO, ReMap, DoRothEA confidence C]; Myc, Six5 [ENCODE-proximal]